A KEGG organism pathway
Organism: Mycobacterium lepraemurium (Prokaryotes > Bacteria > Actinomycetota > Mycobacterium)
Derived from the reference map by orthology, which does not show that the pathway is active here.

## Reactions
Cholesterol => Cholest-4-en-3-one. Cholesterol + Oxygen <=> Cholest-4-en-3-one + Hydrogen peroxide (R01459, EC 1.1.3.6). Catalysed by cholesterol oxidase: MLM_3514.
Cholest-4-en-3-one => Delta4-Dafachronic acid. Cholest-4-en-3-one + 6 Reduced ferredoxin + 6 H+ + 3 Oxygen <=> Delta4-Dafachronic acid + 6 Oxidized ferredoxin + 4 H2O (R11357, EC 1.14.15.29). Catalysed by cholest-4-en-3-one 26-monooxygenase: MLM_0760.
Androstenedione => Androsta-1,4-diene-3,17-dione. Androstenedione + Acceptor <=> Androsta-1,4-diene-3,17-dione + Reduced acceptor (R09884, EC 1.3.99.4). Catalysed by 3-oxosteroid 1-dehydrogenase: MLM_0768.
Androsta-1,4-diene-3,17-dione => 9alpha-Hydroxyandrosta-1,4-diene-3,17-dione. Androsta-1,4-diene-3,17-dione + 2 Reduced ferredoxin + 2 H+ + Oxygen <=> 9alpha-Hydroxyandrosta-1,4-diene-3,17-dione + 2 Oxidized ferredoxin + H2O (R09860, EC 1.14.15.30). Catalysed by 3-ketosteroid 9alpha-monooxygenase subunit A: MLM_0777; 3-ketosteroid 9alpha-monooxygenase subunit B: MLM_0734.
3-Hydroxy-9,10-secoandrosta-1,3,5(10)-triene-9,17-dione => 3,4-Dihydroxy-9,10-secoandrosta-1,3,5(10)-triene-9,17-dione. 3-Hydroxy-9,10-secoandrosta-1,3,5(10)-triene-9,17-dione + Reduced FMN + Oxygen <=> 3,4-Dihydroxy-9,10-secoandrosta-1,3,5(10)-triene-9,17-dione + FMN + H2O (R09819, EC 1.14.14.12). Catalysed by 3-hydroxy-9,10-secoandrosta-1,3,5(10)-triene-9,17-dione monooxygenase: MLM_0735, MLM_2412; 3-hydroxy-9,10-secoandrosta-1,3,5(10)-triene-9,17-dione monooxygenase reductase component: MLM_0738.
3,4-Dihydroxy-9,10-secoandrosta-1,3,5(10)-triene-9,17-dione => 3-Hydroxy-5,9,17-trioxo-4,5:9,10-disecoandrosta-1(10),2-dien-4-oate. 3,4-Dihydroxy-9,10-secoandrosta-1,3,5(10)-triene-9,17-dione + Oxygen <=> 3-Hydroxy-5,9,17-trioxo-4,5:9,10-disecoandrosta-1(10),2-dien-4-oate (R04597, EC 1.13.11.25). Catalysed by 3,4-dihydroxy-9,10-secoandrosta-1,3,5(10)-triene-9,17-dione 4,5-dioxygenase: MLM_0737, MLM_2413.
3-Hydroxy-5,9,17-trioxo-4,5:9,10-disecoandrosta-1(10),2-dien-4-oate => 3-[(3aS,4S,7aS)-7a-Methyl-1,5-dioxo-octahydro-1H-inden-4-yl]propanoate. 3-Hydroxy-5,9,17-trioxo-4,5:9,10-disecoandrosta-1(10),2-dien-4-oate + H2O <=> 3-[(3aS,4S,7aS)-7a-Methyl-1,5-dioxo-octahydro-1H-inden-4-yl]propanoate + (2Z,4Z)-2-Hydroxyhexa-2,4-dienoate (R09883, EC 3.7.1.17). Catalysed by 4,5:9,10-diseco-3-hydroxy-5,9,17-trioxoandrosta-1(10),2-diene-4-oate hydrolase: MLM_0736.
3-[(3aS,4S,7aS)-7a-Methyl-1,5-dioxo-octahydro-1H-inden-4-yl]propanoate => 3-[(3aS,4S,7aS)-7a-Methyl-1,5-dioxo-octahydro-1H-inden-4-yl]propanoyl-CoA. ATP + 3-[(3aS,4S,7aS)-7a-Methyl-1,5-dioxo-octahydro-1H-inden-4-yl]propanoate + CoA <=> AMP + Diphosphate + 3-[(3aS,4S,7aS)-7a-Methyl-1,5-dioxo-octahydro-1H-inden-4-yl]propanoyl-CoA (R10769, EC 6.2.1.41). Catalysed by HIP---CoA ligase: MLM_0744.
3-[(3aS,4S,7aS)-7a-Methyl-1,5-dioxo-octahydro-1H-inden-4-yl]propanoyl-CoA <=> 3-[(3aS,4S,5R,7aS)-5-Hydroxy-7a-methyl-1-oxooctahydro-1H-inden-4-yl]propanoyl-CoA (R13475, EC 1.1.-.-). Catalysed by hydroxylacyl dehydrogenase: MLM_0746.
3-[(3aS,4S,5R,7aS)-5-Hydroxy-7a-methyl-1-oxooctahydro-1H-inden-4-yl]propanoyl-CoA => (2E)-3-[(3aS,4S,5R,7aS)-5-Hydroxy-7a-methyl-1-oxooctahydro-1H-inden-4-yl]prop-2-enoyl-CoA. 3-[(3aS,4S,5R,7aS)-5-Hydroxy-7a-methyl-1-oxooctahydro-1H-inden-4-yl]propanoyl-CoA + Acceptor <=> (2E)-3-[(3aS,4S,5R,7aS)-5-Hydroxy-7a-methyl-1-oxooctahydro-1H-inden-4-yl]prop-2-enoyl-CoA + Reduced acceptor (R13476, EC 1.3.99.-). Catalysed by 5OH-HIP-CoA dehydrogenase: MLM_0741; 5OH-HIP-CoA dehydrogenase: MLM_0745.
(2E)-3-[(3aS,4S,5R,7aS)-5-Hydroxy-7a-methyl-1-oxooctahydro-1H-inden-4-yl]prop-2-enoyl-CoA => 3-[(3aS,4S,5R,7aS)-5-Hydroxy-7a-methyl-1-oxooctahydro-1H-inden-4-yl]-3-hydroxypropanoyl-CoA. (2E)-3-[(3aS,4S,5R,7aS)-5-Hydroxy-7a-methyl-1-oxooctahydro-1H-inden-4-yl]prop-2-enoyl-CoA + H2O <=> 3-[(3aS,4S,5R,7aS)-5-Hydroxy-7a-methyl-1-oxooctahydro-1H-inden-4-yl]-3-hydroxypropanoyl-CoA (R13477, EC 4.2.1.-). Catalysed by enoyl-CoA hydratase: MLM_0303.
3-[(3aS,4S,5R,7aS)-5-Hydroxy-7a-methyl-1-oxooctahydro-1H-inden-4-yl]-3-hydroxypropanoyl-CoA <=> 3-[(3aS,4S,5R,7aS)-5-Hydroxy-7a-methyl-1-oxooctahydro-1H-inden-4-yl]-3-oxopropanoyl-CoA (R13478). Catalysed by 3-hydroxyl acyl-CoA dehydrogenase: MLM_0756.
3-[(3aS,4S,5R,7aS)-5-Hydroxy-7a-methyl-1-oxooctahydro-1H-inden-4-yl]-3-oxopropanoyl-CoA => Acetyl-CoA + (3aS,4S,5R,7aS)-5-Hydroxy-7a-methyl-1-oxooctahydro-1H-indene-4-carboxyl-CoA. 3-[(3aS,4S,5R,7aS)-5-Hydroxy-7a-methyl-1-oxooctahydro-1H-inden-4-yl]-3-oxopropanoyl-CoA + CoA <=> (3aS,4S,5R,7aS)-5-Hydroxy-7a-methyl-1-oxooctahydro-1H-indene-4-carboxyl-CoA + Acetyl-CoA (R13479, EC 2.3.1.16). Catalysed by acetyl-CoA acyltransferase: MLM_0748, MLM_0759, MLM_1421.
(3aS,4S,5R,7aS)-5-Hydroxy-7a-methyl-1-oxooctahydro-1H-indene-4-carboxyl-CoA <=> (7aS)-7a-Methyl-1,5-dioxo-2,3,5,6,7,7a-hexahydro-1H-indene-4-carboxyl-CoA (R13480). Catalysed by hydroxylacyl dehydrogenase: MLM_0746; acyl-CoA dehydrogenase: MLM_0751.
(7aS)-7a-Methyl-1,5-dioxo-2,3,5,6,7,7a-hexahydro-1H-indene-4-carboxyl-CoA => (3R)-2-(2-carboxyethyl)-3-methyl-6-oxocyclohex-1-ene-1-carboxyl-CoA. (7aS)-7a-Methyl-1,5-dioxo-2,3,5,6,7,7a-hexahydro-1H-indene-4-carboxyl-CoA + H2O <=> (3R)-2-(2-carboxyethyl)-3-methyl-6-oxocyclohex-1-ene-1-carboxyl-CoA (R13481, EC 4.1.-.-). Catalysed by HIEC-CoA hydrolase: MLM_0754.
(3R)-2-(2-carboxyethyl)-3-methyl-6-oxocyclohex-1-ene-1-carboxyl-CoA => 9-Carboxy-6-methyl-3,7-dioxononanoyl-CoA. (3R)-2-(2-carboxyethyl)-3-methyl-6-oxocyclohex-1-ene-1-carboxyl-CoA + H2O <=> 9-Carboxy-6-methyl-3,7-dioxononanoyl-CoA (R13482, EC 4.1.-.-). Catalysed by COCHEA-CoA hydrolase alpha subunit: MLM_0753; COCHEA-CoA hydrolase beta subunit: MLM_0752.
9-Carboxy-6-methyl-3,7-dioxononanoyl-CoA => Acetyl-CoA + 7-Carboxy-4-methyl-5-oxoheptanoyl-CoA. 9-Carboxy-6-methyl-3,7-dioxononanoyl-CoA + CoA <=> 7-Carboxy-4-methyl-5-oxoheptanoyl-CoA + Acetyl-CoA (R13483, EC 2.3.1.16). Catalysed by acetyl-CoA acyltransferase: MLM_0748, MLM_0759, MLM_1421.
7-Carboxy-4-methyl-5-oxoheptanoyl-CoA => (2E)-7-Carboxy-4-methyl-5-oxohept-2-enoyl-CoA. 7-Carboxy-4-methyl-5-oxoheptanoyl-CoA + Acceptor <=> (2E)-7-Carboxy-4-methyl-5-oxohept-2-enoyl-CoA + Reduced acceptor (R13484, EC 1.3.99.-). Catalysed by acyl-CoA dehydrogenase: MLM_0743; acyl-CoA dehydrogenase: MLM_0742.
(2E)-7-Carboxy-4-methyl-5-oxohept-2-enoyl-CoA => 7-Carboxy-3-hydroxy-4-methyl-5-oxoheptanoyl-CoA. (2E)-7-Carboxy-4-methyl-5-oxohept-2-enoyl-CoA + H2O <=> 7-Carboxy-3-hydroxy-4-methyl-5-oxoheptanoyl-CoA (R13485, EC 4.2.1.-). Catalysed by enoyl-CoA hydratase: MLM_0810.
Delta4-Dafachronic acid => (25S)-3-Oxocholest-4-en-26-oyl-CoA. ATP + Delta4-Dafachronic acid + CoA <=> AMP + Diphosphate + (25S)-3-Oxocholest-4-en-26-oyl-CoA (R10770, EC 6.2.1.42). Catalysed by 3-oxocholest-4-en-26-oate---CoA ligase: MLM_0787.
(25S)-3-Oxocholest-4-en-26-oyl-CoA => 3-Oxocholest-4,24-dien-26-oyl-CoA. (25S)-3-Oxocholest-4-en-26-oyl-CoA + Acceptor <=> 3-Oxocholest-4,24-dien-26-oyl-CoA + Reduced acceptor (R13463, EC 1.3.99.-). Catalysed by 3-oxocholest-4-en-26-oyl-CoA dehydrogenase alpha subunit: MLM_0793; 3-oxocholest-4-en-26-oyl-CoA dehydrogenase beta subunit: MLM_0792.
Cholest-4-en-3-one => (25R)-3-Oxocholest-4-en-26-oate. Cholest-4-en-3-one + 6 Reduced [2Fe-2S] ferredoxin + 3 Oxygen <=> (25R)-3-Oxocholest-4-en-26-oate + 6 Oxidized [2Fe-2S] ferredoxin + 4 H2O (R11361, EC 1.14.15.28). Catalysed by cholest-4-en-3-one 26-monooxygenase: MLM_0784.
(25R)-3-Oxocholest-4-en-26-oate => (25R)-3-Oxocholest-4-en-26-oyl-CoA. (25R)-3-Oxocholest-4-en-26-oate + ATP + CoA <=> (25R)-3-Oxocholest-4-en-26-oyl-CoA + AMP + Diphosphate (R13461, EC 6.2.1.42). Catalysed by 3-oxocholest-4-en-26-oate---CoA ligase: MLM_0787.
(25R)-3-Oxocholest-4-en-26-oyl-CoA <=> (25S)-3-Oxocholest-4-en-26-oyl-CoA (R13462, EC 5.1.99.4). Catalysed by alpha-methylacyl-CoA racemase: MLM_1215.
Cholesterol => Cholest-4-en-3-one. Cholesterol + NAD+ <=> Cholest-4-en-3-one + NADH + H+ (R09920, EC 1.1.1.145, 5.3.3.1). Catalysed by 3beta-hydroxy-Delta5-steroid dehydrogenase / steroid Delta-isomerase: MLM_1173.
5-Androstene-3,17-dione <=> Androstenedione (R09955, EC 5.3.3.1). Catalysed by steroid Delta-isomerase: MLM_0778A, MLM_0827, MLM_1377.
3,24-Dioxocholest-4-en-26-oyl-CoA => Propanoyl-CoA + 3-Oxochol-4-en-24-oyl-CoA. 3,24-Dioxocholest-4-en-26-oyl-CoA + CoA <=> 3-Oxochol-4-en-24-oyl-CoA + Propanoyl-CoA (R13467, EC 2.3.1.16). Catalysed by acetyl-CoA acyltransferase: MLM_0748, MLM_0759, MLM_1421.
3-Oxochol-4-en-24-oyl-CoA => 3-Oxochol-4,22-dien-24-oyl-CoA. 3-Oxochol-4-en-24-oyl-CoA + Acceptor <=> 3-Oxochol-4,22-dien-24-oyl-CoA + Reduced acceptor (R13468, EC 1.3.99.-). Catalysed by 3-oxochol-4-en-24-oyl-CoA dehydrogenase: MLM_0730.
3-Oxochol-4,22-dien-24-oyl-CoA => (22S)-Hydroxy-3-oxochol-4-en-24-oyl-CoA. 3-Oxochol-4,22-dien-24-oyl-CoA + H2O <=> (22S)-Hydroxy-3-oxochol-4-en-24-oyl-CoA (R13469). Catalysed by 3-oxochol-4,22-dien-24-oyl-CoA hydratase (S-form): MLM_0767.
(22S)-Hydroxy-3-oxochol-4-en-24-oyl-CoA => 3,22-Dioxochol-4-en-24-oyl-CoA. (22S)-Hydroxy-3-oxochol-4-en-24-oyl-CoA + NAD+ <=> 3,22-Dioxochol-4-en-24-oyl-CoA + NADH + H+ (R13470, EC 1.1.1.-). Catalysed by (22S)-hydroxy-3-oxochol-4-en-24-oyl-CoA dehydrogenase: MLM_0795.
3,22-Dioxochol-4-en-24-oyl-CoA => Acetyl-CoA + 3-Oxopregnene-20-carboxyl-CoA. 3,22-Dioxochol-4-en-24-oyl-CoA + CoA <=> 3-Oxopregnene-20-carboxyl-CoA + Acetyl-CoA (R13471, EC 2.3.1.16). Catalysed by acetyl-CoA acyltransferase: MLM_0748, MLM_0759, MLM_1421.
3-Oxopregnene-20-carboxyl-CoA => 3-Oxo-4,17-pregnadiene-20-carboxyl-CoA. 3-Oxopregnene-20-carboxyl-CoA + Acceptor <=> 3-Oxo-4,17-pregnadiene-20-carboxyl-CoA + Reduced acceptor (R13472). Catalysed by 3-oxo-4-pregnene-20-carboxyl-CoA dehydrogenase alpha subunit: MLM_0761; 3-oxo-4-pregnene-20-carboxyl-CoA dehydrogenase beta subunit: MLM_0762.
3-Oxo-4,17-pregnadiene-20-carboxyl-CoA => 17-Hydroxy-3-oxo-4-pregnene-20-carboxyl-CoA. 3-Oxo-4,17-pregnadiene-20-carboxyl-CoA + H2O <=> 17-Hydroxy-3-oxo-4-pregnene-20-carboxyl-CoA (R13473, EC 4.2.1.-). Catalysed by 3-oxo-4,17-pregnadiene-20-carboxyl-CoA hydratase alpha subunit: MLM_0763; 3-oxo-4,17-pregnadiene-20-carboxyl-CoA hydratase beta subunit: MLM_0764.
17-Hydroxy-3-oxo-4-pregnene-20-carboxyl-CoA => Propanoyl-CoA + Androstenedione. 17-Hydroxy-3-oxo-4-pregnene-20-carboxyl-CoA <=> Androstenedione + Propanoyl-CoA (R13474, EC 4.1.3.-). Catalysed by 17-hydroxy-3-oxo-4-pregnene-20-carboxyl-CoA lyase: MLM_0765.

Name of this pathway: Steroid degradation - Mycobacterium lepraemurium
KEGG pathway mlp00984
Class: Metabolism > Xenobiotics biodegradation and metabolism
